TCA cycle V (2-oxoglutarate:ferredoxin oxidoreductase) in Chlorella ohadii
Subsystem of Chlorella Ohadii GEM (fayazsoleymani/c_ohadii_GEM), a genome-scale metabolic model of Chlorella ohadii. It holds 9 reactions and 22 genes.
The model file names no subsystems; reactions are grouped by the subsystem or pathway that their identifiers have in BiGG, VMH, KEGG or MetaCyc, so a group may be only a fragment of its pathway.

1. malate synthase A;Malate synthase G GlcB;malate synthase G, EC 2.3.3.9
   acetyl-CoA [cytoplasm] + glyoxylate [cytoplasm] + H2O [cytoplasm] → pmet_MALSYN-RXN [0]
   Genes: KAI7842679.1 or KAI7842680.1 or KAI7843294.1 or KAI7843295.1 or KAI7843968.1
   KEGG R00472

2. 1-18:3-2-18:2-monogalactosyldiacylglycerol desaturase, EC 1.14.99.35
   1-18:3-2-18:2-monogalactosyldiacylglycerol + 2 Reduced-ferredoxins + 2 H+ + oxygen → 1-18:3-2-18:3-monogalactosyldiacylglycerol + 2 Oxidized-ferredoxins + 2 H2O  (thylakoidPlastid)
   Genes: KAI7841385.1

3. acyl-CoA oxidase;fatty-acyl coenzyme A oxidase, EC 1.3.3.6
   cis-5-enoyl-CoA + oxygen → trans-2-cis-5-dienoyl-CoA + hydrogen peroxide  (peroxisome)
   Genes: KAI7838260.1 and KAI7838456.1 and KAI7839891.1 and KAI7841362.1 and KAI7841971.1

4. glycoprotein endo-alpha-1,2-mannosidase, EC 3.2.1.130
   H2O + GlcMan9GlcNAc2-proteins → D-glucosyl-alpha(1rarr3)- alpha-D-mannose + Man8-GlcNAc2-protein-A123B12  (cytoplasm)
   Genes: KAI7837064.1

5. spermidine:eIF5A lysine 4-aminobutyltransferase (propane-1,3-diamine-forming);deoxyhypusine synthase, EC 2.5.1.46
   EIF5A-LYSINE [cytoplasm] + spermidine [cytoplasm] + 2.12552e-05 prot_KAI7841107.1 [0] → propane-1,3-diamine [cytoplasm] + CPD-9973 [cytoplasm] + H+ [cytoplasm]
   Genes: KAI7843986.1
   KEGG R05329

6. tRXN_C05759_mi_ch
   3-Oxotetradecanoyl-[acp] [mitochondrion] → 3-Oxotetradecanoyl-[acp] [chloroplast]

7. tRXN_GLYCEROL-3P_mi_ch
   sn-glycerol 3-phosphate [mitochondrion] → sn-glycerol 3-phosphate [chloroplast] Closed in the default model.

8. 3oxoacyl-acp synthase (c18:0)
   Malonyl-[acyl-carrier protein] + hexadecanoyl-acp → 3-oxo-stearoyl-ACPs + Acyl-carrier protein + CO2  (cytoplasm)
   Genes: KAI7840743.1 or (KAI7839836.1 and KAI7841988.1) or KAI7838733.1 or KAI7840744.1 or KAI7836640.1 or KAI7844434.1 Closed in the default model.

9. serine hydroxymethyltransferase;5,10-methylenetetrahydrofolate:glycine hydroxymethyltransferase_cytoplasm
   L-serine + THF-GLU-N → glycine + METHYLENE-THF-GLU-N + H2O  (cytoplasm)
   Genes: KAI7836287.1 or KAI7844416.1 Closed in the default model.

Genes: KAI7842679.1, KAI7842680.1, KAI7843294.1, KAI7843295.1, KAI7843968.1, KAI7841385.1, KAI7838260.1, KAI7838456.1, KAI7839891.1, KAI7841362.1, KAI7841971.1, KAI7837064.1, KAI7843986.1, KAI7840743.1, KAI7839836.1, KAI7841988.1, KAI7838733.1, KAI7840744.1, KAI7836640.1, KAI7844434.1, KAI7836287.1, KAI7844416.1